One subsystem of AGORA2 Actinomyces urogenitalis DSM 15434, a genome-scale metabolic model of Actinomyces urogenitalis DSM 15434, version 2.01: 28 reactions and 21 genes.

- 7,8-dihydroneopterin 3-triphosphate(4-) + 3 H2O → Dihydroneopterin + 2 H+ + 3 phosphate in the cytosol. alkaline phosphatase (Dihydroneopterin) (EC 3.1.3.1), encoded by g.1979.peg.2008 or g.1979.peg.2123. MetaNetX MNXR603.
- Dihydroneopterin → 2-Amino-4-hydroxy-6-hydroxymethyl-7,8-dihydropteridine + glycolaldehyde in the cytosol. dihydroneopterin aldolase (EC 4.1.2.25), encoded by 525246.3.607_7.peg. MetaNetX MNXR1567.
- 2-Amino-4-hydroxy-6-hydroxymethyl-7,8-dihydropteridine + 4-Aminobenzoate → Dihydropteroate + H2O in the cytosol. dihydropteroate synthase (EC 2.5.1.15), encoded by g.1979.peg.1586. MetaNetX MNXR1587.
- ATP + Dihydropteroate + L-glutamate → ADP + 7,8-Dihydrofolate + H+ + phosphate in the cytosol. dihydrofolate synthase (EC 6.3.2.12), encoded by 525246.3.979_11_19.peg. MetaNetX MNXR32670.
- 7,8-Dihydrofolate + NADP+ ⇌ Folate + NADPH in the cytosol. dihydrofolate reductase (EC 1.5.1.3), encoded by g.1979.peg.818. MetaNetX MNXR2269.
- 7,8-Dihydrofolate + H+ + NADPH ⇌ NADP+ + 5,6,7,8-Tetrahydrofolate in the cytosol. Dihydrofolate Reductase (EC 1.5.1.3), encoded by 525246.3.1489_12.peg. Rhea 15012; KEGG R00939; MetaNetX MNXR97401.
- ATP + 4 L-glutamate + 5,6,7,8-Tetrahydrofolate → pentaglutamyl folate (THF) + ADP + 3 H2O + H+ + phosphate in the cytosol. Folylpolyglutamate Synthetase (EC 6.3.2.17), encoded by 525246.3.peg.979.
- ATP + L-glutamate + 5,6,7,8-Tetrahydrofolate → ADP + H+ + phosphate + Tetrahydrofolyl-[Glu](2) in the cytosol. TetrahydrofolateL-glutamate gamma-ligase (ADP-forming) (EC 6.3.2.17), encoded by 525246.3.979_11_19.peg. MetaNetX MNXR82872.
- ATP + Formate + 5,6,7,8-Tetrahydrofolate → 10-Formyltetrahydrofolate + ADP + phosphate in the cytosol. Formate-Tetrahydrofolate Ligase (EC 6.3.2.17), encoded by g.1979.peg.1016. MetaNetX MNXR2319.
- 10-Formyltetrahydrofolate + ATP + 4 L-glutamate → 10-formyltetrahydrofolate-[Glu](5) + ADP + 3 H2O + H+ + phosphate in the cytosol. Folylpolyglutamate Synthetase (10Fthf) (EC 6.3.2.17), encoded by g.1979.peg.2041 and g.1979.peg.2041. MetaNetX MNXR81305.
- 10-Formyltetrahydrofolate + H2O → Formate + H+ + 5,6,7,8-Tetrahydrofolate in the cytosol. formyltetrahydrofolate deformylase (EC 3.5.1.10), encoded by g.1979.peg.2160. MetaNetX MNXR2317.
- 5-Formiminotetrahydrofolate + L-glutamate ⇌ N-Formimidoyl-L-glutamate + H+ + 5,6,7,8-Tetrahydrofolate in the cytosol. Glutamate formiminotransferase (EC 2.1.2.5) @ Glutamate formyltransferase, encoded by g.1979.peg.139. MetaNetX MNXR32839.
- Glycine + NAD+ + 5,6,7,8-Tetrahydrofolate → CO2 + 5,10-Methylenetetrahydrofolate + NADH + Ammonium in the cytosol. Glycine Cleavage System (EC 2.1.2.10), encoded by g.1979.peg.775. MetaNetX MNXR83036.
- 5-Methyltetrahydrofolate + NADP+ ⇌ 2 H+ + 5,10-Methylenetetrahydrofolate + NADPH in the cytosol. methylenetetrahydrofolate reductase NADPH2 (EC 1.5.1.20), encoded by g.1979.peg.1472. MetaNetX MNXR3645.
- 5,10-Methylenetetrahydrofolate + NADP+ ⇌ 5,10-Methenyltetrahydrofolate + NADPH in the cytosol. Methylenetetrahydrofolate Dehydrogenase (NADP) (EC 1.5.1.5), encoded by g.1979.peg.2076 and g.1979.peg.2076. Rhea 22815; KEGG R01220; MetaNetX MNXR101749.
- 5-formyltetrahydrofolate(2-) + H+ ⇌ H2O + 5,10-Methenyltetrahydrofolate in the cytosol. aminomethyltransferase, encoded by g.1979.peg.775. MetaNetX MNXR2272.
- H2O + 5,10-Methenyltetrahydrofolate ⇌ 10-Formyltetrahydrofolate + H+ in the cytosol. Methenyltetrahydrofolate Cyclohydrolase (EC 3.5.4.9), encoded by g.1979.peg.1016 or (g.1979.peg.2076 and g.1979.peg.2076). Rhea 23703; KEGG R01655; MetaNetX MNXR101748.
- 2-Amino-4-hydroxy-6-hydroxymethyl-7,8-dihydropteridine + ATP → 2-Amino-4-hydroxy-6-hydroxymethyl-7,8-dihydropteridine diphosphate + AMP + H+ in the cytosol. 2-amino-4-hydroxy-6-hydroxymethyldihydropteridine diphosphokinase (EC 2.7.6.3), encoded by 525246.3.607_7.peg. MetaNetX MNXR55638.
- 2-Amino-4-hydroxy-6-hydroxymethyl-7,8-dihydropteridine diphosphate + 4-Aminobenzoate → Dihydropteroate + Diphosphate in the cytosol. dihydropteroate synthase (EC 2.5.1.15), encoded by 525246.3.606.peg. MetaNetX MNXR69004.
- Dihydroneopterin → 6-hydroxymethyl dihydropterin + glycolaldehyde in the cytosol. dihydroneopterin aldolase (EC 4.1.2.25), encoded by 525246.3.peg.607.
- 6-hydroxymethyl dihydropterin + ATP → 6-hydroxymethyl-dihydropterin pyrophosphate + AMP + H+ in the cytosol. 6-hydroxymethyl-dihydropterin pyrophosphokinase (EC 2.7.6.3), encoded by 525246.3.peg.607.
- 4-Aminobenzoate + 6-hydroxymethyl-dihydropterin pyrophosphate → Dihydropteroate + Diphosphate in the cytosol. dihydropteroate synthase (EC 2.5.1.15), encoded by 525246.3.peg.606.
- meso-2,6-Diaminoheptanedioate + H2O + NADP+ ⇌ H+ + L-2-Amino-6-oxopimelate + NADPH + Ammonium in the cytosol. Meso-diaminopimelate D-dehydrogenase (EC 1.4.1.16), encoded by 525246.3.1334.peg. MetaNetX MNXR93769.
- 5-formyltetrahydrofolate(2-) + ATP → ADP + 5,10-Methenyltetrahydrofolate + phosphate in the cytosol. 5-Formethyltetrahydrofolate Cyclo-Ligase (EC 6.3.3.2), encoded by g.1979.peg.3. Rhea 10491; KEGG R02301; MetaNetX MNXR99668.
- GTP + H2O → Formamidopyrimidine nucleoside triphosphate in the cytosol. GTP 7, 8-8, 9-Dihydrolase (EC 3.5.4.16), encoded by g.1979.peg.1119. MetaNetX MNXR2834.
- Formamidopyrimidine nucleoside triphosphate + H2O → 2,5-Diaminopyrimidine nucleoside triphosphate + Formate + H+ in the cytosol. Formamidopyrimidine Nucleoside Triphosphate 7, 8-8, 9-Dihydrolase (EC 3.5.4.16), encoded by g.1979.peg.1119. MetaNetX MNXR85297.
- 2,5-Diaminopyrimidine nucleoside triphosphate → 2,5-Diamino-6-(5-triphosphoryl-3,4-trihydroxy-2-oxopentyl)- amino-4-oxopyrimidine in the cytosol. GTP 7, 8-8, 9-Dihydrolase (EC 3.5.4.16), encoded by g.1979.peg.1119. MetaNetX MNXR74388.
- 7,8-dihydroneopterin 3-triphosphate(4-) + H2O → 2,5-Diamino-6-(5-triphosphoryl-3,4-trihydroxy-2-oxopentyl)- amino-4-oxopyrimidine in the cytosol. 2-Amino-4-Hydroxy-6- (Erythro-1, 2, 3-Trihydroxypropyl) Dihydropteridine Triphosphate 7, 8-8, 9-Dihydrolase (EC 3.5.4.16), encoded by g.1979.peg.1119. MetaNetX MNXR74304.

Subsystem: Folate metabolism